External stimuli response > light > UV-B light
Manihot esculenta, MapMan bin assignment (MapMan store resource 540)

Identifier: 26.1.3
Parent bin: External stimuli response > light
Child terms with annotated genes: External stimuli response > light > UV-B light > photoreceptor (UVR8) (1); External stimuli response > light > UV-B light > transcriptional regulator (HY5) (2); External stimuli response > light > UV-B light > regulatory protein (RUP) (1)

External stimuli response > light > UV-B light > photoreceptor (UVR8) (1):
- LOC110629841 (ultraviolet-B receptor UVR8)

External stimuli response > light > UV-B light > transcriptional regulator (HY5) (2):
LOC110603888, LOC110628530

External stimuli response > light > UV-B light > regulatory protein (RUP) (1):
LOC110616732
